Organism: Brassica napus
Source: MapMan bin assignment (PLAZA 5.0)

Genes assigned to this bin (4):
C06p32170, A07p28590, A07p41770, C06p50150

MapMan bin: Cellular respiration > oxidative phosphorylation > NADH dehydrogenase complex > non-core modules > beta subcomplex > component NDUFB2
Identifier: 2.4.1.4.2.2
Parent bin: Cellular respiration > oxidative phosphorylation > NADH dehydrogenase complex > non-core modules > beta subcomplex
